FAD biosynthesis in Mycoplasmopsis phocirhinis

Class: Cofactor biosynthesis. Proteins placed by automatic annotation (unreviewed entries).

Sub-pathway: FAD from FMN
Step 1 of 1: FAD synthase (EC 2.7.7.2). Genes: EG856_03190 (A0A4P6MT64)
  FMN + ATP + H(+) = FAD + diphosphate [RHEA:17237]
